Organism: Stutzerimonas degradans. Proteins placed by automatic annotation (unreviewed entries).

Other members. Genes: efp (CXK95_13380, A0A1S8EZ60)

Pathway: polypeptide chain elongation (protein biosynthesis) in Stutzerimonas degradans.
